# Protein homeostasis > proteolysis > metallopeptidase activities > aminopeptidase activities > M24-class methionyl aminopeptidase (MAP1)

Organism: Asparagus officinalis
Source: MapMan bin assignment (PLAZA 5.0)

Genes assigned to this bin (3):
- evm.TU.AsparagusV1_03.1163.V1.1
- evm.TU.AsparagusV1_04.3560.V1.1
- evm.TU.AsparagusV1_06.1846.V1.1

Identifier: 19.4.5.6.1
Parent bin: Protein homeostasis > proteolysis > metallopeptidase activities > aminopeptidase activities
